A KEGG organism pathway
Organism: Methylomonas koyamae (Prokaryotes > Bacteria > other Gammaproteobacteria > Methylomonas)
The steps and any description are KEGG's general ones. This genome's genes are matched to them by orthology.

## Reactions
- trans-Cinnamate => cis-3-(3-Carboxyethenyl)-3,5-cyclohexadiene-1,2-diol. trans-Cinnamate + Oxygen + NADH + H+ <=> cis-3-(3-Carboxyethenyl)-3,5-cyclohexadiene-1,2-diol + NAD+ (R06783, EC 1.14.12.19). Catalysed by 3-phenylpropionate/trans-cinnamate dioxygenase ferredoxin component: MKLM6_2547.
- Phenylpropanoate => cis-3-(Carboxy-ethyl)-3,5-cyclo-hexadiene-1,2-diol. Phenylpropanoate + Oxygen + NADH + H+ <=> cis-3-(Carboxy-ethyl)-3,5-cyclo-hexadiene-1,2-diol + NAD+ (R06782, EC 1.14.12.19). Catalysed by 3-phenylpropionate/trans-cinnamate dioxygenase ferredoxin component: MKLM6_2547.
- Phenylpyruvate <=> L-Phenylalanine. L-Phenylalanine + 2-Oxoglutarate <=> Phenylpyruvate + L-Glutamate (R00694, EC 2.6.1.1, 2.6.1.9). Catalysed by aspartate aminotransferase: MKLM6_2284; histidinol-phosphate aminotransferase: MKLM6_0173, MKLM6_2130.
- Phenylpyruvate <=> 2-Hydroxy-3-phenylpropenoate (R01378, EC 5.3.2.1). Catalysed by phenylpyruvate tautomerase: MKLM6_0534.
- D-Phenylalanine <=> Phenylpyruvate. D-Phenylalanine + 2-Oxoglutarate <=> Phenylpyruvate + D-Glutamate (R01582, EC 2.6.1.21). Catalysed by D-alanine transaminase: MKLM6_3068.
- L-Phenylalanine => 2-Phenylacetamide. L-Phenylalanine + Oxygen <=> 2-Phenylacetamide + CO2 (R00698, EC 1.11.1.21). Catalysed by catalase-peroxidase: MKLM6_2586.
- Phenethylamine <=> Phenylacetaldehyde. Phenethylamine + Oxygen + H2O <=> Phenylacetaldehyde + Ammonia + Hydrogen peroxide (R02613, EC 1.4.3.4). Catalysed by monoamine oxidase: MKLM6_3449.

This pathway is Phenylalanine metabolism - Methylomonas koyamae.
KEGG pathway mko00360
Class: Metabolism > Amino acid metabolism
